EMBL GEMs Clostridium tepidum IEH 97212: Transport, Outer Membrane Porin
Organism: Clostridium tepidum IEH 97212
54 reactions and 1 gene.
The model file names no subsystems; reactions are grouped by the subsystem or pathway that their identifiers have in BiGG, VMH, KEGG or MetaCyc, so a group may be only a fragment of its pathway.

1. LalaDgluMdap (tripeptide) transport via diffusion (extracellular to periplasm) (3PEPTtex)
   L-alanine-D-glutamate-meso-2,6-diaminoheptanedioate [extracellular space] <=> L-alanine-D-glutamate-meso-2,6-diaminoheptanedioate [periplasm]

2. LalaDgluMdapDala (pentapeptide) transport via diffusion (extracellular to periplasm) (4PEPTtex)
   L-alanine-D-glutamate-meso-2,6-diaminoheptanedioate-D-alanine [extracellular space] <=> L-alanine-D-glutamate-meso-2,6-diaminoheptanedioate-D-alanine [periplasm]

3. Acetate transport via diffusion (extracellular to periplasm) (ACtex)
   Acetate [extracellular space] <=> Acetate [periplasm]
   Genes: WP_078022566.1

4. Adenine transport via diffusion (extracellular to periplasm) (ADEtex)
   Adenine [extracellular space] <=> Adenine [periplasm]

5. D-alanyl-D-alanine (DalaDala) transport via diffusion (extracellular to periplasm) (ALAALAtex)
   D-Alanyl-D-alanine [extracellular space] <=> D-Alanyl-D-alanine [periplasm]

6. L-alanine transport via diffusion (extracellular to periplasm) (ALAtex)
   L-Alanine [extracellular space] <=> L-Alanine [periplasm]

7. GlcNAc-anhMurNAc transport via diffusion (extracellular to periplasm) (ANHGMtex)
   N-Acetyl-D-glucosamine(anhydrous)N-Acetylmuramic acid [extracellular space] <=> N-Acetyl-D-glucosamine(anhydrous)N-Acetylmuramic acid [periplasm]

8. Arsenite transport via diffusion (extracellular to periplasm) (ASO3tex)
   Arsenite [extracellular space] <=> Arsenite [periplasm]

9. L-aspartate transport via diffusion (extracellular to periplasm) (ASPtex)
   L-Aspartate [extracellular space] <=> L-Aspartate [periplasm]

10. Butyrate transport via diffusion (extracellular to periplasm) (BUTtex)
   Butyrate (n-C4:0) [extracellular space] <=> Butyrate (n-C4:0) [periplasm]
   Genes: WP_078022566.1

11. Calcium (Ca+2) transport via diffusion (extracellular to periplasm) (CA2tex), EC 3.6.3.8
   Calcium [extracellular space] <=> Calcium [periplasm]
   Genes: WP_078022566.1

12. Cadmium (Cd+2) transport via diffusion (extracellular to periplasm) (CD2tex)
   Cadmium [extracellular space] <=> Cadmium [periplasm]
   Genes: WP_078022566.1

13. Chloride (Cl-1) transport via diffusion (extracellular to periplasm) (CLtex)
   Chloride [extracellular space] <=> Chloride [periplasm]
   Genes: WP_078022566.1

14. CO2 transport via diffusion (extracellular to periplasm) (CO2tex)
   CO2 [extracellular space] <=> CO2 [periplasm]
   Genes: WP_078022566.1

15. Cobalt (Co+2) transport via diffusion (extracellular to periplasm) (COBALT2tex)
   Co2+ [extracellular space] <=> Co2+ [periplasm]
   Genes: WP_078022566.1

16. Copper (Cu+2) transport via diffusion (extracellular to periplasm) (CU2tex)
   Cu2+ [extracellular space] <=> Cu2+ [periplasm]
   Genes: WP_078022566.1

17. L-cysteine transport via diffusion (extracellular to periplasm) (CYStex)
   L-Cysteine [extracellular space] <=> L-Cysteine [periplasm]

18. D-Alanine transport via diffusion (extracellular to periplasm) (DALAtex)
   D-Alanine [extracellular space] <=> D-Alanine [periplasm]

19. Decanoate transport via diffusion (extracellular to periplasm) (DCAtex)
   Decanoate (n-C10:0) [extracellular space] <=> Decanoate (n-C10:0) [periplasm]

20. Ethanol transport via diffusion (extracellular to periplasm) (ETOHtex)
   Ethanol [extracellular space] <=> Ethanol [periplasm]
   Genes: WP_078022566.1

21. Formaldehyde transport via diffusion (extracellular to periplasm) (FALDtex)
   Formaldehyde [extracellular space] <=> Formaldehyde [periplasm]

22. Iron (II) transport via diffusion (extracellular to periplasm) (FE2tex)
   Fe2+ [extracellular space] <=> Fe2+ [periplasm]
   Genes: WP_078022566.1

23. Iron (III) transport via diffusion (extracellular to periplasm) (FE3tex)
   Fe3+ [extracellular space] <=> Fe3+ [periplasm]
   Genes: WP_078022566.1

24. Formate transport via diffusion (extracellular to periplasm) (FORtex)
   Formate [extracellular space] <=> Formate [periplasm]
   Genes: WP_078022566.1

25. Glycero-3-phosphoethanolamine transport via diffusion (extracellular to periplasm) (G3PEtex)
   Sn-Glycero-3-phosphoethanolamine [extracellular space] <=> Sn-Glycero-3-phosphoethanolamine [periplasm]

26. Glycerophoglycerol transport via diffusion (extracellular to periplasm) (G3PGtex)
   Glycerophosphoglycerol [extracellular space] <=> Glycerophosphoglycerol [periplasm]

27. D-glucuronat transport via diffusion (extracellular to periplasm) (GLCURtex)
   D-Glucuronate [extracellular space] <=> D-Glucuronate [periplasm]
   Genes: WP_078022566.1

28. Glycerol transport via diffusion (extracellular to periplasm) (GLYCtex)
   Glycerol [extracellular space] <=> Glycerol [periplasm]
   Genes: WP_078022566.1

29. Glycine transport via diffusion (extracellular to periplasm) (GLYtex)
   Glycine [extracellular space] <=> Glycine [periplasm]

30. H2O transport via diffusion (extracellular to periplasm) (H2Otex)
   H2O [extracellular space] <=> H2O [periplasm]
   Genes: WP_078022566.1 (can also be spontaneous)

31. Hydrogen transport via diffusion (extracellular to periplasm) (H2tex)
   H2 [extracellular space] <=> H2 [periplasm]
   Genes: WP_078022566.1

32. Proton transport via diffusion (extracellular to periplasm) (Htex)
   H+ [extracellular space] <=> H+ [periplasm]
   Genes: WP_078022566.1

33. Hypoxanthine transport via diffusion (extracellular to periplasm) (HYXNtex)
   Hypoxanthine [extracellular space] <=> Hypoxanthine [periplasm]
   Genes: WP_078022566.1

34. L-isoleucine transport via diffusion (extracellular to periplasm) (ILEtex)
   L-Isoleucine [extracellular space] <=> L-Isoleucine [periplasm]
   Genes: WP_078022566.1

35. Potassium transport via diffusion (extracellular to periplasm) (Ktex)
   Potassium [extracellular space] <=> Potassium [periplasm]
   Genes: WP_078022566.1

36. L-alanyl-L-glutamate transport via diffusion (extracellular to periplasm) (LALALGLUtex)
   L-alanine-L-glutamate [extracellular space] <=> L-alanine-L-glutamate [periplasm]

37. L-leucine transport via diffusion (extracellular to periplasm) (LEUtex)
   L-Leucine [extracellular space] <=> L-Leucine [periplasm]
   Genes: WP_078022566.1

38. Methanol transport via diffusion (extracellular to periplasm) (MEOHtex)
   Methanol [extracellular space] <=> Methanol [periplasm]
   Genes: WP_078022566.1

39. Magnesium (Mg+2) transport via diffusion (extracellular to periplasm) (MG2tex)
   Magnesium [extracellular space] <=> Magnesium [periplasm]
   Genes: WP_078022566.1

40. Manganese (Mn+2) transport via diffusion (extracellular to periplasm) (MNtex)
   Mn2+ [extracellular space] <=> Mn2+ [periplasm]
   Genes: WP_078022566.1

41. Sodium transport via diffusion (extracellular to periplasm) (NAtex)
   Sodium [extracellular space] <=> Sodium [periplasm]
   Genes: WP_078022566.1

42. Ammonia transport via diffusion (extracellular to periplasm) (NH4tex)
   Ammonium [extracellular space] <=> Ammonium [periplasm]
   Genes: WP_078022566.1 (can also be spontaneous)

43. Nickel transport via diffusion (extracellular to periplasm) (NI2tex)
   Nickel [extracellular space] <=> Nickel [periplasm]
   Genes: WP_078022566.1

44. Nitrite transport via diffusion (extracellular to periplasm) (NO2tex)
   Nitrite [extracellular space] <=> Nitrite [periplasm]
   Genes: WP_078022566.1

45. Nitrate transport via diffusion (extracellular to periplasm) (NO3tex)
   Nitrate [extracellular space] <=> Nitrate [periplasm]
   Genes: WP_078022566.1

46. Octanoate transport via diffusion (extracellular to periplasm) (OCTAtex)
   Octanoate (n-C8:0) [extracellular space] <=> Octanoate (n-C8:0) [periplasm]

47. Phosphate transport via diffusion (extracellular to periplasm) (PItex)
   Phosphate [extracellular space] <=> Phosphate [periplasm]
   Genes: WP_078022566.1

48. Propionate transport via diffusion (PPAtex)
   Propionate (n-C3:0) [extracellular space] <=> Propionate (n-C3:0) [periplasm]
   Genes: WP_078022566.1

49. Pyruvate transport via diffusion (extracellular to periplasm) (PYRtex)
   Pyruvate [extracellular space] <=> Pyruvate [periplasm]
   Genes: WP_078022566.1

50. L-serine transport via diffusion (extracellular to periplasm) (SERtex)
   L-Serine [extracellular space] <=> L-Serine [periplasm]

51. Sulfate transport via diffusion (extracellular to periplasm) (SO4tex)
   Sulfate [extracellular space] <=> Sulfate [periplasm]
   Genes: WP_078022566.1

52. Trehalose transport via diffusion (extracellular to periplasm) (TREtex)
   Trehalose [extracellular space] <=> Trehalose [periplasm]

53. L-valine transport via diffusion (extracellular to periplasm) (VALtex)
   L-Valine [extracellular space] <=> L-Valine [periplasm]
   Genes: WP_078022566.1

54. Zinc (Zn+2) transport via diffusion (extracellular to periplasm) (Zn2tex)
   Zinc [extracellular space] <=> Zinc [periplasm]
   Genes: WP_078022566.1